Organism: Quercus lobata
Source: ValleyoakCyc enzyme list, placed on PMN pathways by enzyme name (computationally predicted pathway/genome database)

Steps:
1. L-phenylalanine => trans-cinnamate + ammonium (EC 4.3.1.25, 4.3.1.24)
   enzyme: phenylalanine ammonia-lyase, encoded by QL07P044148, QL07P044165, QL08P055354, QL02P061264, QL02P061377, QL93P2013_0042, QL93P2013_0048
2. H+ + trans-cinnamate + dioxygen + NADPH => H2O + NADP+ + 4-coumarate (EC 1.14.13.11)
   enzyme: cinnamate 4-hydroxylase, encoded by QL01P024463, QL08P064922, QL08P064925, QL08P064950, QL08P064976, QL08P064982, QL11P008815
3. 4-coumarate => (E)-2,4-dihydroxycinnamate (EC 1)
   no enzyme is linked to this step in the database
4. (E)-2,4-dihydroxycinnamate => (Z)-2,4-dihydroxycinnamate (EC 5.2)
   no enzyme is linked to this step in the database
5. (Z)-2,4-dihydroxycinnamate => umbelliferone
   no enzyme is linked to this step in the database
6. umbelliferone => esculetin
   no enzyme is linked to this step in the database
7. S-adenosyl-L-methionine + esculetin => scopoletin + S-adenosyl-L-homocysteine + H+ (EC 2.1.1)
   no enzyme is linked to this step in the database
8. H+ + 4-coumarate + NADPH + dioxygen => trans-caffeate + H2O + NADP+ (EC 1.14.14.96)
   no enzyme is linked to this step in the database
   follows step 2
9. S-adenosyl-L-methionine + trans-caffeate => H+ + ferulate + S-adenosyl-L-homocysteine (EC 2.1.1.68)
   enzyme: caffeate O-methyltransferase, encoded by QL04P076636, QL06P050857, QL08P047646, QL09P002637, QL09P006915, QL02P027166, QL02P033920, QL10P048975, QL10P049880, QL02P063363, QL02P063376, QL02P063382, QL02P063392, QL02P063401, QL02P063408, QL02P063419, QL02P063425, QL02P063430
10. ferulate + 2-oxoglutarate + dioxygen => (E)-6'-hydroxyferulate + succinate + CO2
   no enzyme is linked to this step in the database
11. (E)-6'-hydroxyferulate => (Z)-6'-hydroxyferulate (EC 5.2)
   no enzyme is linked to this step in the database
12. (Z)-6'-hydroxyferulate => scopoletin
   no enzyme is linked to this step in the database
13. UDP-α-D-glucose + scopoletin => H+ + scopolin + UDP (EC 2.4.1.128)
   no enzyme is linked to this step in the database
   follows step 7
14. esculetin + D-glucopyranose <=> esculin + H2O (EC 2.4.1)
   no enzyme is linked to this step in the database
   follows step 6

Genes (32): QL07P044148, QL07P044165, QL08P055354, QL02P061264, QL02P061377, QL93P2013_0042, QL93P2013_0048, C4H, QL08P064922, QL08P064925, QL08P064950, QL08P064976, QL08P064982, QL11P008815, QL04P076636, QL06P050857, QL08P047646, QL09P002637, OMT1, QL02P027166, QL02P033920, QL10P048975, QL10P049880, QL02P063363, QL02P063376, QL02P063382, QL02P063392, QL02P063401, QL02P063408, QL02P063419, QL02P063425, QL02P063430

This is the pathway superpathway of scopolin and esculin biosynthesis

Identifier: PWY-7186
Synonyms: post-harvest physiological deterioration hydroxycoumarin and hydrocycoumarin glucoside biosynthesis; PPD hydroxycoumarin and hydrocycoumarin glucoside biosynthesis
Pathway class: Coumarins Biosynthesis
Sub-pathways: phenylpropanoid biosynthesis, initial reactions

Summary (from the reference record of this pathway):
General Background In cassava, rapid post-harvest physiological deterioration (PPD) causes significant losses for farmers each year. Cassava is an important staple food crop in developing countries and serves as the second highest source of calories in sub-Saharan Africa. Unfortunately, around a quarter of the annual cassava crop can be lost due to PPD in Africa [PMID 21526968]. Therefore, efforts are underway to characterize the biochemical pathways that contribute to PPD. The formation of scopolin,scopoletin, esculin, and esculetin begins in cassava plants shortly after they are cut and there is strong evidence that scopoletin contributes to the deterioration of cassava tubers. Scopoletin (7-hydroxy-6-methoxy coumarin) is a hydroxycoumarin. It is found in a number of plant species including Arabidopsis, cassava, sweet potato, sunflower, cotton and tobacco [PMID 19004461, 18547395]. Scopoletin is thought to be involved in plant defense responses. In tobacco, accumulation of scopoletin was shown to strongly correlate with tobacco mosaic virus-induced localized acquired resistance [PMID 12060240]. Scopoletin appears to have many pharmacological effects as well, such as antidepressant [PMID 20599906], anti-arthritic [PMID 21078410],and anti-gastro-esophageal inflammatory [PMID 21163341]. It may also help to ameliorate insulin resistance [PMID 20886413] treat of hypertriglyceridemia [PMID 17786283]. In addition, it was also shown to have antitermite activity [PMID 20563628]. About This Pathway Despite the importance of this pathway for plant and human health, many details on the reactions and enzymes involved in scopolin and scopoletin biosynythesis remain unclear, and may differ between different species. The first reaction, presumably catalyzed by a phenylalanine ammonia lyase in cassava, is likely found in all species. However, the downstream reactions including hydroxylations, isomerizations, etc., are generally less-well characterized and likely less conserved. For instance, genetic and biochemical evidence in Arabidopsis support the conclusion that in this species scopoletin is derived from feruloyl-CoA, not ferulate [PMID 18547395], as shown in the scopoletin biosynthesis parthway. However, experiments carried out using isotopically labeled substrates did not reveal a CoA dependence for scopolin biosynthesis in cassava as depicted in this pathway [PMID 19004461]. At least three different biosynthetic routes for scopolin have been suggested [PMID 19004461] however, isotopic feeding experiments reveal that the dominant pathway for scopolin biosynthesis proceeds through ferulate. In contrast, esculetin and esculin are primarily made via 2'4'-dihydroxycinnamate. Only a small amount of esculetin is methylated to form scopoletin in Manihot esculenta [PMID 19004461].
